A KEGG organism pathway
Organism: Aeromonas media (Prokaryotes > Bacteria > other Gammaproteobacteria > Aeromonas)
Genes are placed on KEGG's reference pathway by orthology. The organism may not use every step.
Only part of this genome's gene assignments is listed here.

Reaction sequence 1
(1) L-Glutamate => gamma-L-Glutamyl-L-cysteine. ATP + L-Glutamate + L-Cysteine <=> ADP + Orthophosphate + gamma-L-Glutamyl-L-cysteine (R00894, EC 6.3.2.2). Catalysed by glutamate---cysteine ligase: B224_4499.
(2) gamma-L-Glutamyl-L-cysteine => Glutathione. ATP + gamma-L-Glutamyl-L-cysteine + Glycine <=> ADP + Orthophosphate + Glutathione (R00497, EC 6.3.2.3). Catalysed by glutathione synthase: B224_1068; glutathione synthase: B224_4154.

Further reactions
  NADPH + Glutathione disulfide => NADP+ + Glutathione. 2 Glutathione + NADP+ <=> Glutathione disulfide + NADPH + H+ (R00115, EC 1.8.1.7). Catalysed by glutathione reductase (NADPH): B224_5316.
  Glutathione => Glutathione disulfide. Hydrogen peroxide + 2 Glutathione <=> Glutathione disulfide + 2 H2O (R00274, EC 1.11.1.9). Catalysed by glutathione peroxidase: B224_2458, B224_4607.
  Glutathione => Cys-Gly + L-Glutamate. Glutathione + H2O <=> Cys-Gly + L-Glutamate (R00494, EC 3.4.19.13). Catalysed by gamma-glutamyltranspeptidase / glutathione hydrolase: B224_3804.
  Cys-Gly => Glycine + L-Cysteine. Cys-Gly + H2O <=> L-Cysteine + Glycine (R00899, EC 3.4.11.2, 3.4.13.-). Catalysed by aminopeptidase N: B224_2327; dipeptidase D: B224_0699.
  Glutathione + L-Amino acid => (5-L-Glutamyl)-L-amino acid + Cys-Gly. Glutathione + L-Amino acid <=> Cys-Gly + (5-L-Glutamyl)-L-amino acid (R01262, EC 2.3.2.2). Catalysed by gamma-glutamyltranspeptidase / glutathione hydrolase: B224_3804.
  R-S-Glutathione => R-S-Cysteinylglycine + L-Glutamate. R-S-Glutathione + H2O <=> R-S-Cysteinylglycine + L-Glutamate (R03916, EC 2.3.2.2). Catalysed by gamma-glutamyltranspeptidase / glutathione hydrolase: B224_3804.
  R-S-Cysteinylglycine => S-Substituted L-cysteine + Glycine. R-S-Cysteinylglycine + H2O <=> S-Substituted L-cysteine + Glycine (R04951, EC 3.4.11.2, 3.4.13.-). Catalysed by aminopeptidase N: B224_2327; dipeptidase D: B224_0699.
  Glutathione => Glutathione disulfide. 2 Glutathione + ROOH <=> Glutathione disulfide + H2O + ROH (R12578, EC 1.11.1.27). Catalysed by glutaredoxin/glutathione-dependent peroxiredoxin: B224_3935.
  NADP+ => NADPH. Isocitrate + NADP+ <=> 2-Oxoglutarate + CO2 + NADPH + H+ (R00267, EC 1.1.1.42). Catalysed by isocitrate dehydrogenase: B224_1276.
  L-Ornithine => Putrescine. L-Ornithine <=> Putrescine + CO2 (R00670, EC 4.1.1.17). Catalysed by ornithine decarboxylase: B224_3931.
  Putrescine => Spermidine. S-Adenosylmethioninamine + Putrescine <=> 5'-Methylthioadenosine + Spermidine (R01920, EC 2.5.1.16). Catalysed by spermidine synthase: B224_5516.
  Cadaverine => Aminopropylcadaverine. S-Adenosylmethioninamine + Cadaverine <=> 5'-Methylthioadenosine + Aminopropylcadaverine (R08359, EC 2.5.1.16). Catalysed by spermidine synthase: B224_5516.

Name of this pathway: Glutathione metabolism - Aeromonas media
KEGG pathway amed00480
Class: Metabolism > Metabolism of other amino acids

Modules complete in this genome
  Glutathione biosynthesis, glutamate => glutathione (M00118)
